RNA biosynthesis > organelle machinery > transcriptional regulation > basal transcription factor (Sigma)
Pisum sativum, MapMan bin assignment (PLAZA 5.0)

Identifier: 15.6.2.1
Parent bin: RNA biosynthesis > organelle machinery > transcriptional regulation

Genes assigned to this bin (7):
- Psat7g098560
- Psat6g073240
- Psat5g001080
- Psat7g161560
- Psat5g079640
- Psat6g036160
- Psat5g211280
